Tetrahydrofolate interconversion in Candidatus Photodesmus blepharonis

Class: One-carbon metabolism. Proteins placed by automatic annotation (unreviewed entries).

Member: glycine hydroxymethyltransferase (EC 2.1.2.1). Genes: glyA (CF67_01048, A0A084CPI6)
  (6R)-5,10-methylene-5,6,7,8-tetrahydrofolate + glycine + H2O = (6S)-5,6,7,8-tetrahydrofolate + L-serine [RHEA:15481]
Member: methenyltetrahydrofolate cyclohydrolase (EC 3.5.4.9); methylenetetrahydrofolate dehydrogenase (NADP(+)) (EC 1.5.1.5). Genes: folD (CF67_04104, A0A084CMS9)
  (6R)-5,10-methenyltetrahydrofolate + H2O = (6R)-10-formyltetrahydrofolate + H(+) [RHEA:23700]
  (6R)-5,10-methylene-5,6,7,8-tetrahydrofolate + NADP(+) = (6R)-5,10-methenyltetrahydrofolate + NADPH [RHEA:22812]
